A KEGG organism pathway
Organism: Pendulispora brunnea (Prokaryotes > Bacteria > Myxococcota > Pendulispora)
Projected from a reference pathway through KEGG orthologs, so not all of it need apply to this organism.
Only part of this genome's gene assignments is listed here.

[Genes]
* LZC95_53375: surfactin/lichenysin synthetase A [K15654]

This pathway is Nonribosomal peptide structures - Pendulispora brunnea.
KEGG pathway pbru01054
Class: Metabolism > Metabolism of terpenoids and polyketides
